Polypeptide chain elongation in Botrytis elliptica

Class: Protein biosynthesis. Proteins placed by automatic annotation (unreviewed entries).

Member. Genes: BELL_0889g00020 (A0A4Z1JE26)
  ATP + H2O = ADP + phosphate + H(+) [RHEA:13065]
Other members. Genes: MEF1 (BELL_0490g00090, A0A4Z1JS99)
